Organism: Thioalkalivibrio versutus. Proteins placed by automatic annotation (unreviewed entries).

Member: cytochrome-c oxidase (EC 7.1.1.9). Genes: TVD_12855 (A0A0G3G4N2)
  4 Fe(II)-[cytochrome c] + O2 + 8 H(+)(in) = 4 Fe(III)-[cytochrome c] + 2 H2O + 4 H(+)(out) [RHEA:11436]
Other members. Genes: TVD_12840 (A0A0G3G4M5)

Pathway: oxidative phosphorylation (energy metabolism) in Thioalkalivibrio versutus.
